Glutathione biosynthesis in Allocoleopsis franciscana PCC 7113

Class: Sulfur metabolism. Proteins placed by automatic annotation (unreviewed entries).

Sub-pathway: glutathione from L-cysteine and L-glutamate
Step 2 of 2: glutathione synthase (EC 6.3.2.3). Genes: gshB (Mic7113_4706, K9WKS0)
  gamma-L-glutamyl-L-cysteine + glycine + ATP = glutathione + ADP + phosphate + H(+) [RHEA:13557]
